Organism: Chondrus crispus
Source: MapMan bin assignment (Mercator4 X4, Ensembl Plants 39)

Genes assigned to this bin (1):
- CHC_T00004763001 (hypothetical protein)

MapMan bin: Protein degradation > peptide tagging > Related-to-Ubiquitin (RUB/NEDD8)-anchor modification (neddylation) > CAND1 adaptor protein exchange factor
Identifier: 19.4.3.4
Parent bin: Protein degradation > peptide tagging > Related-to-Ubiquitin (RUB/NEDD8)-anchor modification (neddylation)
